A KEGG organism pathway
Organism: Acidovorax radicis (Prokaryotes > Bacteria > Betaproteobacteria > Acidovorax)
The steps and any description are KEGG's general ones. This genome's genes are matched to them by orthology.

[Reaction sequence 1 (genes listed for only part of it)]
(1) L-Leucine <=> 4-Methyl-2-oxopentanoate. L-Leucine + 2-Oxoglutarate <=> 4-Methyl-2-oxopentanoate + L-Glutamate (R01090, EC 2.6.1.42). Catalysed by branched-chain amino acid aminotransferase: KI609_01425.
(2) 4-Methyl-2-oxopentanoate + Enzyme N6-(lipoyl)lysine => [Dihydrolipoyllysine-residue (2-methylpropanoyl)transferase] S-(3-methylbutanoyl)dihydrolipoyllysine. Reaction R07601 then R07602. No gene is listed for this step.
(3) [Dihydrolipoyllysine-residue (2-methylpropanoyl)transferase] S-(3-methylbutanoyl)dihydrolipoyllysine => 3-Methylbutanoyl-CoA + Enzyme N6-(dihydrolipoyl)lysine. Reaction R04097. No gene is listed for this step.
(4) Enzyme N6-(dihydrolipoyl)lysine => Enzyme N6-(lipoyl)lysine. Enzyme N6-(dihydrolipoyl)lysine + NAD+ <=> Enzyme N6-(lipoyl)lysine + NADH + H+ (R07618, EC 1.8.1.4). Catalysed by dihydrolipoyl dehydrogenase: lpdA (KI609_11330), lpdA (KI609_12520), KI609_12700.
(5) From the product of step 3: 3-Methylbutanoyl-CoA => 3-Methylcrotonyl-CoA. 3-Methylbutanoyl-CoA + FAD <=> 3-Methylcrotonyl-CoA + FADH2 (R04095, EC 1.3.8.4, 1.3.8.7). Catalysed by acyl-CoA dehydrogenase: KI609_00620, KI609_00905, KI609_01115, KI609_03530, KI609_13820, KI609_22580; isovaleryl-CoA dehydrogenase: KI609_19810.
(6) 3-Methylcrotonyl-CoA => 3-Methylglutaconyl-CoA. ATP + 3-Methylcrotonyl-CoA + HCO3- <=> ADP + Orthophosphate + 3-Methylglutaconyl-CoA (R04138, EC 6.4.1.4). Catalysed by 3-methylcrotonyl-CoA carboxylase alpha subunit: KI609_19700; 3-methylcrotonyl-CoA carboxylase beta subunit: KI609_19720.
(7) 3-Methylglutaconyl-CoA <=> (S)-3-Hydroxy-3-methylglutaryl-CoA. (S)-3-Hydroxy-3-methylglutaryl-CoA <=> 3-Methylglutaconyl-CoA + H2O (R02085, EC 4.2.1.18). Catalysed by methylglutaconyl-CoA hydratase: KI609_19710.
(8) (S)-3-Hydroxy-3-methylglutaryl-CoA => Acetoacetate. (S)-3-Hydroxy-3-methylglutaryl-CoA <=> Acetyl-CoA + Acetoacetate (R01360, EC 4.1.3.4). Catalysed by hydroxymethylglutaryl-CoA lyase: KI609_02525, KI609_08330, KI609_14595, KI609_19690.

[Reaction sequence 2 (genes listed for only part of it)]
(1) Propanoyl-CoA => (S)-Methylmalonyl-CoA. ATP + Propanoyl-CoA + HCO3- <=> ADP + Orthophosphate + (S)-Methylmalonyl-CoA (R01859, EC 6.4.1.3). Catalysed by propionyl-CoA carboxylase alpha subunit: KI609_11800; propionyl-CoA carboxylase beta subunit: KI609_11795.
(2) (S)-Methylmalonyl-CoA <=> (R)-Methylmalonyl-CoA. Reaction R02765. No gene is listed for this step.
(3) (R)-Methylmalonyl-CoA <=> Succinyl-CoA (R00833, EC 5.4.99.2). Catalysed by methylmalonyl-CoA mutase: scpA (KI609_11785).

[Further reactions]
- (S)-2-Methylbutanoyl-CoA => 2-Methylbut-2-enoyl-CoA. (S)-2-Methylbutanoyl-CoA + Acceptor <=> 2-Methylbut-2-enoyl-CoA + Reduced acceptor (R03172, EC 1.3.8.1, 1.3.8.7). Catalysed by butyryl-CoA dehydrogenase: KI609_19775; acyl-CoA dehydrogenase: KI609_00620, KI609_00905, KI609_01115, KI609_03530, KI609_13820, KI609_22580.
- 2-Methylbut-2-enoyl-CoA => (2S,3S)-3-Hydroxy-2-methylbutanoyl-CoA. (2S,3S)-3-Hydroxy-2-methylbutanoyl-CoA <=> 2-Methylbut-2-enoyl-CoA + H2O (R04204, EC 4.2.1.17). Catalysed by enoyl-CoA hydratase: KI609_04465.
- 2-Methylacetoacetyl-CoA => Propanoyl-CoA + Acetyl-CoA. Propanoyl-CoA + Acetyl-CoA <=> CoA + 2-Methylacetoacetyl-CoA (R00927, EC 2.3.1.16). Catalysed by acetyl-CoA acyltransferase: KI609_00965, KI609_03475, KI609_11045, KI609_21580.
- Acetyl-CoA <=> Acetoacetyl-CoA. 2 Acetyl-CoA <=> CoA + Acetoacetyl-CoA (R00238, EC 2.3.1.16, 2.3.1.9). Catalysed by acetyl-CoA C-acetyltransferase: KI609_11045, KI609_00875, KI609_03560, KI609_11680, KI609_13265, KI609_19795; acetyl-CoA acyltransferase: KI609_00965, KI609_03475, KI609_11045, KI609_21580.
- 2-Methylpropanoyl-CoA => 2-Methylprop-2-enoyl-CoA. 2-Methylpropanoyl-CoA + Acceptor <=> 2-Methylprop-2-enoyl-CoA + Reduced acceptor (R02661, EC 1.3.8.1, 1.3.8.7). Catalysed by butyryl-CoA dehydrogenase: KI609_19775; acyl-CoA dehydrogenase: KI609_00620, KI609_00905, KI609_01115, KI609_03530, KI609_13820, KI609_22580.
- 2-Methylprop-2-enoyl-CoA => (S)-3-Hydroxyisobutyryl-CoA. 2-Methylprop-2-enoyl-CoA + H2O <=> (S)-3-Hydroxyisobutyryl-CoA (R04224, EC 4.2.1.17). Catalysed by enoyl-CoA hydratase: KI609_04465.
- (S)-3-Hydroxyisobutyrate <=> (S)-Methylmalonate semialdehyde. (S)-3-Hydroxyisobutyrate + NAD+ <=> (S)-Methylmalonate semialdehyde + NADH + H+ (R05066, EC 1.1.1.31). Catalysed by 3-hydroxyisobutyrate dehydrogenase: mmsB (KI609_12040), KI609_19105.
- (S)-Methylmalonate semialdehyde => Methylmalonate. (S)-Methylmalonate semialdehyde + NAD+ + H2O <=> Methylmalonate + NADH + H+ (R03869, EC 1.2.1.3). Catalysed by aldehyde dehydrogenase (NAD+): KI609_14265.
- Methylmalonate => (R)-Methylmalonyl-CoA. Methylmalonate + CoA + ATP <=> (R)-Methylmalonyl-CoA + AMP + Diphosphate (R03383, EC 6.2.1.-). Catalysed by malonyl-CoA/methylmalonyl-CoA synthetase: KI609_15055.
- 3-Methylcrotonyl-CoA <=> 3-Hydroxyisovaleryl-CoA. 3-Hydroxyisovaleryl-CoA <=> 3-Methylcrotonyl-CoA + H2O (R04137, EC 4.2.1.17). Catalysed by enoyl-CoA hydratase: KI609_04465.
- Acetoacetate <=> Acetoacetyl-CoA. Succinyl-CoA + Acetoacetate <=> Succinate + Acetoacetyl-CoA (R00410, EC 2.8.3.5). Catalysed by 3-oxoacid CoA-transferase subunit A: KI609_13105; 3-oxoacid CoA-transferase subunit B: KI609_13100.
- Acetoacetate => Acetoacetyl-CoA. ATP + Acetoacetate + CoA <=> AMP + Diphosphate + Acetoacetyl-CoA (R01357, EC 6.2.1.16). Catalysed by acetoacetyl-CoA synthetase: KI609_00590, KI609_03825.
- L-Valine <=> 3-Methyl-2-oxobutanoic acid. L-Valine + 2-Oxoglutarate <=> 3-Methyl-2-oxobutanoic acid + L-Glutamate (R01214, EC 2.6.1.42). Catalysed by branched-chain amino acid aminotransferase: KI609_01425.
- 2-Methyl-3-oxopropanoate => Propanoyl-CoA. 2-Methyl-3-oxopropanoate + CoA + NAD+ <=> Propanoyl-CoA + CO2 + NADH + H+ (R00922, EC 1.2.1.27). Catalysed by malonate-semialdehyde dehydrogenase (acetylating) / methylmalonate-semialdehyde dehydrogenase: KI609_12020, KI609_22520.
- L-Isoleucine <=> (S)-3-Methyl-2-oxopentanoic acid. L-Isoleucine + 2-Oxoglutarate <=> (S)-3-Methyl-2-oxopentanoic acid + L-Glutamate (R02199, EC 2.6.1.42). Catalysed by branched-chain amino acid aminotransferase: KI609_01425.
- L-3-Aminoisobutanoate <=> (S)-Methylmalonate semialdehyde. L-Alanine + (S)-Methylmalonate semialdehyde <=> Pyruvate + L-3-Aminoisobutanoate (R04187, EC 2.6.1.18). Catalysed by beta-alanine--pyruvate transaminase: KI609_22510.

Name of this pathway: Valine, leucine and isoleucine degradation - Acidovorax radicis
KEGG pathway arad00280
Class: Metabolism > Amino acid metabolism
